Protein modification > phosphorylation > TKL protein kinase superfamily > LRR-VIII protein kinase families > protein kinase (LRR-VIII-1)
Lotus japonicus, MapMan bin assignment (MapMan store resource 543)

Identifier: 18.4.1.8.1
Parent bin: Protein modification > phosphorylation > TKL protein kinase superfamily > LRR-VIII protein kinase families

Genes assigned to this bin (6):
lotjagi1g1v0104700, lotjagi1g1v0459500, lotjagi4g1v0147900, lotjagi6g1v0045400, lotjagi6g1v0277200, lotjagi6g1v0326800
